S-adenosyl-L-methionine biosynthesis in Amycolatopsis decaplanina DSM 44594

Class: Amino-acid biosynthesis. Proteins placed by automatic annotation (unreviewed entries).

Sub-pathway: S-adenosyl-L-methionine from L-methionine
Step 1 of 1: methionine adenosyltransferase (EC 2.5.1.6). Genes: metK (H074_08630, M2YJM4)
  L-methionine + ATP + H2O = S-adenosyl-L-methionine + phosphate + diphosphate [RHEA:21080]
